Clusters of the STRING functional association network
Organism: Arachis hypogaea

NOP protein chaperone 1, and NYN domain: Ahy_B04g070264, Ahy_B02g058985, Ahy_B01g053467, Ahy_A08g041125, Ahy_A02g005007
Rho termination factor, N-terminal, and Leucine-rich repeats, outliers: Ahy_B10g100606, Ahy_B08g093724, Ahy_B06g081855, Ahy_B01g054775, Ahy_A01g003967
Mixed, incl. p53 and DNA damage-regulated protein 1, and TATA box-binding protein-associated factor RNA polymerase I subunit C: Ahy_B03g064398, Ahy_B02g060317, Ahy_A10g048028, Ahy_A07g034476, Ahy_A04g018726, Ahy_A03g012809, Ahy_A02g007591
Mixed, incl. Protein WUSCHEL-like, and Response to salt: A0A444WV75, Ahy_A01g003783, Ahy_B08g089531, Ahy_B07g087876, Ahy_B06g085255, Ahy_B06g086040, Ahy_B03g067749, Ahy_B03g067757, Ahy_A09g044658, Ahy_A08g040832, Ahy_A07g031977, Ahy_A01g002259
Mixed, incl. Response to salt, and Protein export: Ahy_A01g003783, Ahy_B06g085255, Ahy_B06g086040, Ahy_B03g067757, Ahy_A09g044658, Ahy_A08g040832
Mixed, incl. Protein WUSCHEL-like, and Response to salt: A0A444WV75, Ahy_B08g089531, Ahy_B07g087876, Ahy_B03g067749, Ahy_A01g002259
Mixed, incl. Response to cisplatin: A0A444WVM9, Ahy_B09g098367, Ahy_A07g032958, Ahy_A06g027024, Ahy_A01g004714
Mixed, incl. TATA box-binding protein-associated factor RNA polymerase I subunit C, and Protein of unknown function (DUF1645): Ahy_B09g094516, Ahy_B09g099861, Ahy_B06g081470, Ahy_B05g078552, Ahy_B03g061774, Ahy_B03g062313, Ahy_B03g065280, Ahy_B02g061040, Ahy_A10g050355, Ahy_A09g042059, Ahy_A09g042657, Ahy_A07g031240, Ahy_A07g036508, Ahy_A05g025067, Ahy_A04g018951, Ahy_A04g021561, Ahy_A02g007726, Ahy_A01g000718, Ahy_A01g003105
Mixed, incl. Uncharacterized protein At4g26450-like, and Protein of unknown function (DUF1645): Ahy_B09g094516, Ahy_B09g099861, Ahy_B05g078552, Ahy_B03g061774, Ahy_B03g062313, Ahy_A10g050355, Ahy_A09g042059, Ahy_A09g042657, Ahy_A05g025067, Ahy_A04g021561, Ahy_A01g003105
Mixed, incl. Uncharacterized protein At4g26450-like, and Pla a 1-like: Ahy_B09g094516, Ahy_B03g061774, Ahy_A10g050355, Ahy_A09g042059, Ahy_A05g025067, Ahy_A01g003105
Mixed, incl. TATA box-binding protein-associated factor RNA polymerase I subunit C, and BAH domain: Ahy_B06g081470, Ahy_B02g061040, Ahy_A07g031240, Ahy_A07g036508, Ahy_A02g007726, Ahy_A01g000718
Ubiquitin homologues, and Leucine-rich repeat, typical subtype: Ahy_B10g103813, Ahy_B10g106402, Ahy_B01g051732, Ahy_A03g015928, Ahy_A02g005087
Mixed, incl. TOM7 family, and CST complex: Ahy_B10g105685, Ahy_B10g105994, Ahy_B10g106246, Ahy_B10g106327, Ahy_B09g099208, Ahy_B05g078433, Ahy_B05g079718, Ahy_B04g069277, Ahy_B03g064548, Ahy_B03g067290, Ahy_B01g052870, Ahy_A10g046941, Ahy_A10g047020, Ahy_A04g021378, Ahy_A03g010874, Ahy_A03g013260, Ahy_A03g013332, Ahy_A03g015842, Ahy_A01g003914
Mixed, incl. TOM7 family, and Dynamin family: Ahy_B10g105685, Ahy_B09g099208, Ahy_B05g078433, Ahy_B05g079718, Ahy_B04g069277, Ahy_B03g064548, Ahy_B03g067290, Ahy_B01g052870, Ahy_A04g021378, Ahy_A03g010874, Ahy_A03g013260, Ahy_A03g013332, Ahy_A03g015842
Mixed, incl. TOM7 family, and Dynamin central region: Ahy_B10g105685, Ahy_B03g064548, Ahy_B03g067290, Ahy_A04g021378, Ahy_A03g013260, Ahy_A03g013332, Ahy_A03g015842
CST complex, and Replication factor A protein-like: Ahy_B10g106246, Ahy_B10g106327, Ahy_A10g046941, Ahy_A10g047020, Ahy_A01g003914
Mixed, incl. NOP protein chaperone 1, and Uncharacterized protein At5g23160-like: Ahy_B09g098637, Ahy_B09g099395, Ahy_B09g100218, Ahy_B06g086055, Ahy_B05g078065, Ahy_B03g062538, Ahy_B03g067810, Ahy_B02g061353, Ahy_A10g046799, Ahy_A09g042461, Ahy_A08g040478, Ahy_A07g031714, Ahy_A06g028932, Ahy_A03g016282, Ahy_A02g005160, Ahy_A02g007992, Ahy_A02g007988, Ahy_A01g001106, Ahy_A01g004275
Mixed, incl. NOP protein chaperone 1, and Uncharacterized protein At5g23160-like: Ahy_B09g099395, Ahy_B06g086055, Ahy_B05g078065, Ahy_B03g062538, Ahy_B03g067810, Ahy_B02g061353, Ahy_A08g040478, Ahy_A07g031714, Ahy_A03g016282, Ahy_A02g005160, Ahy_A02g007992, Ahy_A02g007988
Mixed, incl. NOP protein chaperone 1, and Uncharacterized protein At5g23160-like: Ahy_B09g099395, Ahy_B03g062538, Ahy_B03g067810, Ahy_A07g031714, Ahy_A03g016282, Ahy_A02g007992, Ahy_A02g007988
Mixed, incl. NOP protein chaperone 1, and Uncharacterized protein At5g23160-like: Ahy_B09g098637, Ahy_B09g100218, Ahy_A10g046799, Ahy_A06g028932, Ahy_A01g001106
E+ motif, and Transmembrane receptor protein serine/threonine kinase activity: Ahy_B08g092943, Ahy_B07g088694, Ahy_B02g058212, Ahy_A08g040127, Ahy_A01g002585
Mixed, incl. PRA1 family protein, and Regulation of cell activation: A0A444WT37, A0A444WVI9, A0A444WVW4, Ahy_B09g094914, Ahy_B08g090173, Ahy_B07g086350, Ahy_B07g086774, Ahy_B07g088729, Ahy_B05g075137, Ahy_B05g079545, Ahy_B04g073524, Ahy_B04g073525, Ahy_B03g064634, Ahy_B02g057479, Ahy_B02g058198, Ahy_B01g053910, Ahy_B01g054236, Ahy_A10g051094, Ahy_A09g044437, Ahy_A09g046473, Ahy_A07g032989, Ahy_A06g027803, Ahy_A05g022981, Ahy_A04g017874, Ahy_A04g017873, Ahy_A04g021594, Ahy_A03g014620, Ahy_A02g009784
Mostly uncharacterized, incl. Regulation of cell activation, and Domain of unknown function DUF2439: A0A444WT37, A0A444WVI9, A0A444WVW4, Ahy_B08g090173, Ahy_B07g086350, Ahy_B07g088729, Ahy_B05g075137, Ahy_B05g079545, Ahy_B03g064634, Ahy_B01g053910, Ahy_B01g054236, Ahy_A10g051094, Ahy_A09g044437, Ahy_A07g032989, Ahy_A06g027803, Ahy_A05g022981, Ahy_A04g021594, Ahy_A03g014620
Mostly uncharacterized, incl. Domain of unknown function DUF2439, and BAH domain: A0A444WVI9, Ahy_B08g090173, Ahy_B07g086350, Ahy_B07g088729, Ahy_B03g064634, Ahy_B01g053910, Ahy_B01g054236, Ahy_A10g051094, Ahy_A09g044437, Ahy_A06g027803, Ahy_A04g021594, Ahy_A03g014620
Mostly uncharacterized, incl. WIYLD domain: A0A444WVI9, Ahy_B08g090173, Ahy_B07g086350, Ahy_B01g054236, Ahy_A10g051094, Ahy_A09g044437
Mixed, incl. Regulation of cell activation, and RING-H2 finger protein ATL1/ATL16-like: A0A444WT37, A0A444WVW4, Ahy_B05g075137, Ahy_B05g079545, Ahy_A07g032989, Ahy_A05g022981
Induction of programmed cell death, and PRA1 family protein: Ahy_B09g094914, Ahy_B04g073524, Ahy_B04g073525, Ahy_B02g057479, Ahy_B02g058198, Ahy_A04g017874, Ahy_A02g009784
Mixed, incl. Protein of unknown function DUF3082, and Tify domain binding domain: Ahy_B09g099765, Ahy_B08g092501, Ahy_B06g082605, Ahy_B05g076862, Ahy_B05g079700, Ahy_B04g070613, Ahy_B03g066145, Ahy_B03g068781, Ahy_B01g056193, Ahy_B01g056981, Ahy_A09g041883, Ahy_A09g041950, Ahy_A08g039391, Ahy_A08g040306, Ahy_A07g033375, Ahy_A06g028453, Ahy_A05g025815, Ahy_A03g014592, Ahy_A02g005539, Ahy_A01g001266
Mixed, incl. Leucine-rich repeats, typical (most populated) subfamily, and Receptor-like protein 23-like: Ahy_B10g104332, Ahy_B03g062141, Ahy_B02g060937, Ahy_B02g061297, Ahy_A10g046819, Ahy_A10g048779, Ahy_A02g005396
Mostly uncharacterized, incl. Ubiquitin-conjugating enzyme E2-binding protein, and Pentatricopeptide repeat-containing protein DG1/EMB2279-like: Ahy_B08g092501, Ahy_B06g082605, Ahy_B05g079700, Ahy_B04g070613, Ahy_B03g068781, Ahy_B01g056193, Ahy_B01g056981, Ahy_A09g041883, Ahy_A08g039391, Ahy_A07g033375, Ahy_A06g028453, Ahy_A05g025815, Ahy_A01g001266
Mixed, incl. Ubiquitin-conjugating enzyme E2-binding protein, and Filamin/ABP280 repeat: Ahy_B06g082605, Ahy_B03g068781, Ahy_B01g056193, Ahy_A08g039391, Ahy_A07g033375, Ahy_A05g025815
Mixed, incl. Protein of unknown function DUF3082, and Domain in transcription factors and synapse-associated proteins: Ahy_B09g099765, Ahy_B05g076862, Ahy_B03g066145, Ahy_A09g041950, Ahy_A08g040306, Ahy_A03g014592, Ahy_A02g005539
Mostly uncharacterized, incl. Mitochondrial respiratory chain complex I assembly, and NuA4 histone acetyltransferase complex: Ahy_B10g100396, Ahy_B09g096121, Ahy_B09g099041, Ahy_B08g090980, Ahy_B08g092525, Ahy_B05g074175, Ahy_B03g066685, Ahy_A10g047611, Ahy_A09g045135, Ahy_A09g045740, Ahy_A08g040299, Ahy_A08g041284, Ahy_A07g035982, Ahy_A07g036054, Ahy_A05g023860, Ahy_A04g017199, Ahy_A04g020504, Ahy_A03g012330
Mixed, incl. Mitochondrial respiratory chain complex I assembly, and E+ motif: Ahy_B10g100396, Ahy_B09g096121, Ahy_B08g090980, Ahy_B08g092525, Ahy_B03g066685, Ahy_A10g047611, Ahy_A09g045135, Ahy_A09g045740, Ahy_A08g041284, Ahy_A07g036054, Ahy_A04g017199, Ahy_A04g020504
Mixed, incl. Pentacotripeptide-repeat region of PRORP, and Pentacotripeptide-repeat region of PRORP: Ahy_B10g100396, Ahy_B09g096121, Ahy_B08g090980, Ahy_A09g045740, Ahy_A04g020504
Mixed, incl. QUIRKY-like, and Tetraspani, plant: A0A444WP01, Ahy_B10g106145, Ahy_B10g106144, Ahy_A08g039517, Ahy_B06g086102, Ahy_B05g074608, Ahy_B04g071856, Ahy_B03g063727, Ahy_B03g064678, Ahy_A10g047129, Ahy_A08g038648, Ahy_A07g033312, Ahy_A06g027376, Ahy_A05g023049, Ahy_A05g025200, Ahy_A04g018448, Ahy_A04g021375, Ahy_A03g012522
Mixed, incl. Tetraspani, plant, and TMEM33/Pom33 family: A0A444WP01, Ahy_B10g106145, Ahy_A08g039517, Ahy_B06g086102, Ahy_B05g074608, Ahy_B03g064678, Ahy_A10g047129, Ahy_A08g038648, Ahy_A07g033312, Ahy_A05g023049
Etioplast, and Tetraspani, plant: Ahy_A08g039517, Ahy_B06g086102, Ahy_B05g074608, Ahy_B03g064678, Ahy_A10g047129
TNF signaling: Ahy_B09g099429, Ahy_B04g072082, Ahy_B04g072097, Ahy_B04g072122, Ahy_B04g072106, Ahy_B03g062380, Ahy_B01g051925, Ahy_A09g041701, Ahy_A04g017057, Ahy_A04g018199, Ahy_A04g018194, Ahy_A04g018309, Ahy_A03g010725, Ahy_A03g012587, Ahy_A02g010047
TNF signaling: Ahy_B09g099429, Ahy_B04g072082, Ahy_B04g072097, Ahy_B04g072122, Ahy_B04g072106, Ahy_B03g062380, Ahy_A04g018199, Ahy_A04g018194, Ahy_A03g010725, Ahy_A02g010047
